Organism: Puia dinghuensis. Proteins placed by automatic annotation (unreviewed entries).

Sub-pathway: (S)-dihydroorotate from bicarbonate
Step 1 of 3: carbamoyl-phosphate synthase (glutamine-hydrolyzing) (EC 6.3.5.5); glutaminase (EC 3.5.1.2). Genes: carA (GCM10011511_12870, A0A8J2XSG4)
  hydrogencarbonate + L-glutamine + 2 ATP + H2O = carbamoyl phosphate + L-glutamate + 2 ADP + phosphate + 2 H(+) [RHEA:18633]
  L-glutamine + H2O = L-glutamate + NH4(+) [RHEA:15889]
Step 2 of 3: aspartate carbamoyltransferase (EC 2.1.3.2). Genes: pyrB (GCM10011511_18290, A0A8J2UBP8)
  carbamoyl phosphate + L-aspartate = N-carbamoyl-L-aspartate + phosphate + H(+) [RHEA:20013]

Sub-pathway: orotate from (S)-dihydroorotate (quinone route)
Step 1 of 1: dihydroorotate dehydrogenase (quinone) (EC 1.3.5.2). Genes: pyrD (GCM10011511_32420, A0A8J2UEQ7)
  (S)-dihydroorotate + a quinone = orotate + a quinol [RHEA:30187]

Sub-pathway: UMP from orotate
Step 1 of 2: orotate phosphoribosyltransferase (EC 2.4.2.10). Genes: pyrE (GCM10011511_18330, A0A8J2XSI7)
  orotidine 5'-phosphate + diphosphate = orotate + 5-phospho-alpha-D-ribose 1-diphosphate [RHEA:10380]
Step 2 of 2: orotidine-5'-phosphate decarboxylase (EC 4.1.1.23). Genes: pyrF (GCM10011511_51800, A0A8J2XVW5)
  orotidine 5'-phosphate + H(+) = UMP + CO2 [RHEA:11596]

Pathway: UMP biosynthesis via de novo pathway (pyrimidine metabolism) in Puia dinghuensis.
